Organism: Mus musculus (translated from human by orthology)

Regulation collected from pathway and interaction resources:
- Foxp3 (Forkhead box protein P3) regulates transcription of [this gene product] [HTRIdb; PMID 20554955]

Target: Dpy19l2
Identifier: P0CW70
Protein name: Probable C-mannosyltransferase DPY19L2